L-isoleucine biosynthesis in Avibacterium avium

Class: Amino-acid biosynthesis. Proteins placed by automatic annotation (unreviewed entries).

Sub-pathway: 2-oxobutanoate from L-threonine
Step 1 of 1: threonine ammonia-lyase (EC 4.3.1.19). Genes: ilvA (NCTC11297_00165, A0A379AQ25)
  L-threonine = 2-oxobutanoate + NH4(+) [RHEA:22108]

Sub-pathway: L-isoleucine from 2-oxobutanoate
Step 1 of 4: acetolactate synthase (EC 2.2.1.6). Genes: ilvG_1 (NCTC11297_00161, A0A379ANJ7), ilvI (NCTC11297_01665, A0A379ASE7), ilvH (NCTC11297_01664, A0A379AT95)
  2 pyruvate + H(+) = (2S)-2-acetolactate + CO2 [RHEA:25249]
Step 2 of 4: ketol-acid reductoisomerase (NADP(+)) (EC 1.1.1.86); ketol-acid reductoisomerase [NAD(P)(+)] (EC 1.1.1.383). Genes: ilvC (NCTC11297_00345, A0A379AP33)
  (2R)-2,3-dihydroxy-3-methylbutanoate + NADP(+) = (2S)-2-acetolactate + NADPH + H(+) [RHEA:22068]
  (2R,3R)-2,3-dihydroxy-3-methylpentanoate + NADP(+) = (S)-2-ethyl-2-hydroxy-3-oxobutanoate + NADPH + H(+) [RHEA:13493]
Step 3 of 4: dihydroxy-acid dehydratase (EC 4.2.1.9). Genes: ilvD (NCTC11297_00163, A0A379APB6)
  (2R,3R)-2,3-dihydroxy-3-methylpentanoate = (S)-3-methyl-2-oxopentanoate + H2O [RHEA:27694]
  (2R)-2,3-dihydroxy-3-methylbutanoate = 3-methyl-2-oxobutanoate + H2O [RHEA:24809]
Step 4 of 4: branched-chain-amino-acid transaminase (EC 2.6.1.42). Genes: ilvE (NCTC11297_01153, A0A379ARW4)
  L-leucine + 2-oxoglutarate = 4-methyl-2-oxopentanoate + L-glutamate [RHEA:18321]
  L-valine + 2-oxoglutarate = 3-methyl-2-oxobutanoate + L-glutamate [RHEA:24813]
  L-isoleucine + 2-oxoglutarate = (S)-3-methyl-2-oxopentanoate + L-glutamate [RHEA:24801]
